S-adenosyl-L-methionine biosynthesis in Vagococcus coleopterorum

Class: Amino-acid biosynthesis. Proteins placed by automatic annotation (unreviewed entries).

Sub-pathway: S-adenosyl-L-methionine from L-methionine
Step 1 of 1: methionine adenosyltransferase (EC 2.5.1.6). Genes: metK (G7081_02730, A0A6G8AM98)
  L-methionine + ATP + H2O = S-adenosyl-L-methionine + phosphate + diphosphate [RHEA:21080]
